Organism: Endobacter medicaginis. Proteins placed by automatic annotation (unreviewed entries).

Sub-pathway: L-serine from 3-phospho-D-glycerate
Step 1 of 3: phosphoglycerate dehydrogenase (EC 1.1.1.95); 2-oxoglutarate reductase (EC 1.1.1.399). Genes: FHR90_000594 (A0A850NS76)
  (2R)-3-phosphoglycerate + NAD(+) = 3-phosphooxypyruvate + NADH + H(+) [RHEA:12641]
  (R)-2-hydroxyglutarate + NAD(+) = 2-oxoglutarate + NADH + H(+) [RHEA:49612]
Step 2 of 3: phosphoserine transaminase (EC 2.6.1.52). Genes: FHR90_002145 (A0A839V190)
  O-phospho-L-serine + 2-oxoglutarate = 3-phosphooxypyruvate + L-glutamate [RHEA:14329]
Step 3 of 3: phosphoserine phosphatase (EC 3.1.3.3). Genes: FHR90_000881 (A0A850NUF2)
  O-phospho-L-serine + H2O = L-serine + phosphate [RHEA:21208]
  O-phospho-D-serine + H2O = D-serine + phosphate [RHEA:24873]

Pathway: L-serine biosynthesis (amino-acid biosynthesis) in Endobacter medicaginis.
